L-alanine degradation via transaminase pathway in Ceratitis capitata

Class: Amino-acid degradation. Proteins placed by automatic annotation (unreviewed entries).

Sub-pathway: pyruvate from L-alanine
Step 1 of 1: alanine transaminase (EC 2.6.1.2). Genes: ALAT2 (W8AD00)
  L-alanine + 2-oxoglutarate = pyruvate + L-glutamate [RHEA:19453]
